Organism: Zoysia japonica ssp. nagirizaki
Source: MapMan bin assignment (PLAZA 5.0)

Systemic signalling (7):
Zjn_sc00010.1.g00640.1.sm.mk Zjn_sc00106.1.g01160.1.sm.mk Zjn_sc00153.1.g00480.1.am.mk Zjn_sc00106.1.g01170.1.am.mk Zjn_sc00010.1.g00620.1.am.mk Zjn_sc00153.1.g00490.1.sm.mk Zjn_sc00039.1.g00930.1.am.mk

Nitrate system (14):
Zjn_sc00029.1.g03650.1.sm.mk, Zjn_sc00152.1.g00310.1.sm.mk, Zjn_sc00037.1.g02540.1.am.mk, Zjn_sc00043.1.g04920.1.sm.mkhc, Zjn_sc00053.1.g02550.1.am.mkhc, Zjn_sc00155.1.g00490.1.am.mk, Zjn_sc00152.1.g00340.1.sm.mk, Zjn_sc00152.1.g00350.1.sm.mk, Zjn_sc00003.1.g15310.1.am.mk, Zjn_sc00017.1.g01610.1.am.mk, Zjn_sc00104.1.g00260.1.sm.mk, Zjn_sc00029.1.g03630.1.am.mk, Zjn_sc00152.1.g00320.1.am.mk, Zjn_sc00011.1.g01040.1.sm.mk

Nitrate (6):
Zjn_sc00007.1.g03780.1.sm.mkhc, Zjn_sc00015.1.g03270.1.sm.mk, Zjn_sc00017.1.g02000.1.am.mk, Zjn_sc00022.1.g00170.1.sm.mkhc, Zjn_sc00066.1.g03420.1.am.mk, Zjn_sc00106.1.g01380.1.am.mk

Ammonium (5):
Zjn_sc00001.1.g01810.1.am.mkhc, Zjn_sc00007.1.g05620.1.sm.mkhc, Zjn_sc00023.1.g05410.1.sm.mkhc, Zjn_sc00044.1.g03940.1.sm.mkhc, Zjn_sc00002.1.g09820.1.sm.mkhc

Glutamate deamination (5):
Zjn_sc00013.1.g06900.1.am.mkhc Zjn_sc00004.1.g06180.1.sm.mkhc Zjn_sc00014.1.g07080.1.sm.mkhc Zjn_sc00104.1.g00310.1.am.mkhc Zjn_sc00056.1.g03830.1.sm.mkhc

Aspartate aminotransferase (5):
Zjn_sc00007.1.g01950.1.sm.mkhc, Zjn_sc00009.1.g11230.1.sm.mkhc, Zjn_sc00047.1.g02000.1.sm.mkhc, Zjn_sc00066.1.g01970.1.sm.mkhc, Zjn_sc00174.1.g00040.1.sm.mkhc

MapMan bin: Nutrient uptake > nitrogen assimilation
Identifier: 25.1
Parent bin: Nutrient uptake
Child terms with annotated genes: Nutrient uptake > nitrogen assimilation > systemic nitrogen signalling (7); Nutrient uptake > nitrogen assimilation > nitrate uptake system (14); Nutrient uptake > nitrogen assimilation > nitrate assimilation (6); Nutrient uptake > nitrogen assimilation > ammonium assimilation (5); Nutrient uptake > nitrogen assimilation > glutamate deamination (5); Nutrient uptake > nitrogen assimilation > aspartate aminotransferase (5)
